Organism: Knoellia koreensis. Proteins placed by automatic annotation (unreviewed entries).

Sub-pathway: L-serine from 3-phospho-D-glycerate
Step 1 of 3: phosphoglycerate dehydrogenase (EC 1.1.1.95); 2-oxoglutarate reductase (EC 1.1.1.399). Genes: HJG52_06620 (A0A849HM44)
  (2R)-3-phosphoglycerate + NAD(+) = 3-phosphooxypyruvate + NADH + H(+) [RHEA:12641]
  (R)-2-hydroxyglutarate + NAD(+) = 2-oxoglutarate + NADH + H(+) [RHEA:49612]
Step 2 of 3: phosphoserine transaminase (EC 2.6.1.52). Genes: HJG52_12380 (A0A849HAB8)
  O-phospho-L-serine + 2-oxoglutarate = 3-phosphooxypyruvate + L-glutamate [RHEA:14329]
  4-(phosphooxy)-L-threonine + 2-oxoglutarate = (R)-3-hydroxy-2-oxo-4-phosphooxybutanoate + L-glutamate [RHEA:16573]
Step 3 of 3: phosphoserine phosphatase (EC 3.1.3.3). Genes: serB (HJG52_02580, A0A849HCV7)
  O-phospho-D-serine + H2O = D-serine + phosphate [RHEA:24873]
  O-phospho-L-serine + H2O = L-serine + phosphate [RHEA:21208]

Pathway: L-serine biosynthesis (amino-acid biosynthesis) in Knoellia koreensis.
